Organism: Camelina sativa
Source: PlantRegMap
Method: promoter motif matches that lie in conserved elements or pass the FunTFBS conservation filter

Targets with a functional binding site (FunTFBS) (224):
ATIPCS2, Csa01g002660, Csa01g005930, Csa01g007390, Csa01g007900, Csa01g007910, Csa01g012050, Csa01g013360, Csa01g020090, Csa01g021570, Csa01g032260, Csa02g007580, Csa02g037650, Csa02g043180, Csa02g059820, Csa02g065400, Csa02g075710, Csa03g007120, Csa03g012920, Csa03g017960, Csa03g023180, Csa03g029490, Csa03g031720, Csa03g031790, Csa03g056510,
Csa03g058790, Csa03g059220, Csa04g009180, Csa04g033720, Csa04g042210, Csa04g043060, Csa04g049350, Csa04g051420, Csa04g051560, Csa04g066410, Csa05g003690, Csa05g018180, Csa05g018470, Csa05g020240, Csa05g033860, Csa05g035270, Csa05g044480, Csa05g052050, Csa05g060670, Csa05g062110, Csa05g068780, Csa06g004520, Csa06g015480, Csa06g022380, Csa06g023370,
Csa06g023380, Csa06g025530, Csa06g029470, Csa06g030500, Csa06g033480, Csa06g036910, Csa06g037440, Csa06g038530, Csa06g039870, Csa06g039880, Csa06g040530, Csa06g040800, Csa06g041320, Csa06g045030, Csa06g053520, Csa07g002200, Csa07g003560, Csa07g008000, Csa07g010600, Csa07g012580, Csa07g013200, Csa07g015660, Csa07g017530, Csa07g026190, Csa07g034130,
Csa07g036130, Csa07g037390, Csa07g040440, Csa07g050100, Csa07g051420, Csa07g059420, Csa07g060280, Csa08g003190, Csa08g004370, Csa08g004380, Csa08g011220, Csa08g023720, Csa08g043190, Csa08g043780, Csa08g049200, Csa08g049310, Csa08g056060, Csa08g059270, Csa08g060990, Csa08g063600, Csa09g005210, Csa09g034040, Csa09g034420, Csa09g034530, Csa09g062080,
Csa09g064790, Csa09g069040, Csa09g069960, Csa09g070330, Csa09g072900, Csa09g077800, Csa09g078570, Csa09g084210, Csa09g094560, Csa10g001500, Csa10g001510, Csa10g009740, Csa10g022570, Csa11g001690, Csa11g001700, Csa11g003940, Csa11g009670, Csa11g009680, Csa11g019250, Csa11g026230, Csa11g037080, Csa11g045100, Csa11g051480, Csa11g064960, Csa11g071860,
Csa11g073640, Csa11g089970, Csa11g091600, Csa11g101230, Csa12g001580, Csa12g001590, Csa12g004800, Csa12g025670, Csa12g033810, Csa12g037270, Csa12g038610, Csa12g039380, Csa12g056880, Csa12g069870, Csa12g081260, Csa13g003530, Csa13g039220, Csa13g048120, Csa13g052970, Csa14g010270, Csa14g010960, Csa14g016140, Csa14g026680, Csa14g030970, Csa14g032780,
Csa14g048470, Csa14g060130, Csa15g006360, Csa15g007930, Csa15g011440, Csa15g014710, Csa15g016130, Csa15g017770, Csa15g019220, Csa15g021620, Csa15g024640, Csa15g025290, Csa15g046970, Csa15g052790, Csa16g001470, Csa16g002220, Csa16g003270, Csa16g003280, Csa16g005870, Csa16g009320, Csa16g017880, Csa16g034240, Csa16g036000, Csa16g037920, Csa16g040470,
Csa16g041080, Csa16g049990, Csa16g055540, Csa17g005470, Csa17g005480, Csa17g013030, Csa17g019640, Csa17g021140, Csa17g027360, Csa17g029640, Csa17g030960, Csa17g034530, Csa17g034890, Csa17g039340, Csa17g062190, Csa17g072810, Csa17g079050, Csa17g092170, Csa17g098620, Csa18g002070, Csa18g010780, Csa18g014440, Csa18g014480, Csa18g020790, Csa18g023470,
Csa18g029450, Csa18g032760, Csa18g032770, Csa18g037740, Csa18g040040, Csa19g005140, Csa19g010700, Csa19g015080, Csa19g023600, Csa19g026070, Csa19g026760, Csa19g031640, Csa19g037940, Csa19g058300, Csa20g001610, Csa20g002450, Csa20g017640, Csa20g017840, Csa20g017850, Csa20g024760, Csa20g024770, Csa20g063190, Csa20g066950, Csa20g082230

Regulon: Csa11g024150 targets
